L-homocysteine biosynthesis in Dyella jiangningensis

Class: Amino-acid biosynthesis. Proteins placed by automatic annotation (unreviewed entries).

Sub-pathway: L-homocysteine from S-adenosyl-L-homocysteine
Step 1 of 1: adenosylhomocysteinase (EC 3.13.2.1). Genes: ahcY (CA260_03050, A0A328P8I8)
  S-adenosyl-L-homocysteine + H2O = L-homocysteine + adenosine [RHEA:21708]
